Adenosylcobalamin biosynthesis in Haloflavibacter putidus

Class: Cofactor biosynthesis. Proteins placed by automatic annotation (unreviewed entries).

Sub-pathway: adenosylcobalamin from cob(II)yrinate a,c-diamide
Step 2 of 7: corrinoid adenosyltransferase (EC 2.5.1.17). Genes: FKR84_12580 (A0A507Z8G6)
  2 cob(II)yrinate a,c diamide + reduced [electron-transfer flavoprotein] + 2 ATP = 2 adenosylcob(III)yrinate a,c-diamide + 2 triphosphate + oxidized [electron-transfer flavoprotein] + 3 H(+) [RHEA:11528]
  2 cob(II)alamin + reduced [electron-transfer flavoprotein] + 2 ATP = 2 adenosylcob(III)alamin + 2 triphosphate + oxidized [electron-transfer flavoprotein] + 3 H(+) [RHEA:28671]
